Pathway: Glycine, serine and threonine metabolism - Ligilactobacillus agilis
KEGG pathway lagl00260
Organism: Ligilactobacillus agilis (Prokaryotes > Bacteria > Bacilli > Ligilactobacillus)
Genes are placed on KEGG's reference pathway by orthology. The organism may not use every step.
Class: Metabolism > Amino acid metabolism

[Threonine biosynthesis, aspartate => homoserine => threonine (module M00018, complete in this genome)]
Step 1: L-Aspartate => 4-Phospho-L-aspartate. ATP + L-Aspartate <=> ADP + 4-Phospho-L-aspartate (R00480, EC 2.7.2.4). Catalysed by aspartate kinase: BEN83_05780, BEN83_05790.
Step 2: 4-Phospho-L-aspartate => L-Aspartate 4-semialdehyde. L-Aspartate 4-semialdehyde + Orthophosphate + NADP+ <=> 4-Phospho-L-aspartate + NADPH + H+ (R02291, EC 1.2.1.11). Catalysed by aspartate-semialdehyde dehydrogenase: BEN83_05455.
Step 3: L-Aspartate 4-semialdehyde <=> L-Homoserine. L-Homoserine + NAD+ <=> L-Aspartate 4-semialdehyde + NADH + H+ (R01773, EC 1.1.1.3). Catalysed by homoserine dehydrogenase: BEN83_10045. Alternatively: L-Homoserine + NADP+ <=> L-Aspartate 4-semialdehyde + NADPH + H+ (R01775, EC 1.1.1.3). Catalysed by homoserine dehydrogenase: BEN83_10045.
Step 4: L-Homoserine => O-Phospho-L-homoserine. ATP + L-Homoserine <=> ADP + O-Phospho-L-homoserine (R01771, EC 2.7.1.39). Catalysed by homoserine kinase: BEN83_10050.
Step 5: O-Phospho-L-homoserine => L-Threonine. O-Phospho-L-homoserine + H2O <=> L-Threonine + Orthophosphate (R01466, EC 4.2.3.1). Catalysed by threonine synthase: BEN83_10040.

[Serine biosynthesis, glycerate-3P => serine (module M00020, partly present)]
Step 1: 3-Phospho-D-glycerate <=> 3-Phosphonooxypyruvate. 3-Phospho-D-glycerate + NAD+ <=> 3-Phosphonooxypyruvate + NADH + H+ (R01513, EC 1.1.1.95). Catalysed by D-3-phosphoglycerate dehydrogenase / 2-oxoglutarate reductase: BEN83_08660.
Step 2: 3-Phosphonooxypyruvate <=> O-Phospho-L-serine. O-Phospho-L-serine + 2-Oxoglutarate <=> 3-Phosphonooxypyruvate + L-Glutamate (R04173, EC 2.6.1.52). Catalysed by phosphoserine aminotransferase: BEN83_08665.
Step 3: O-Phospho-L-serine => L-Serine. Reaction R00582. No gene is listed for this step.

[Further reactions]
* Glycine <=> L-Serine. 5,10-Methylenetetrahydrofolate + Glycine + H2O <=> Tetrahydrofolate + L-Serine (R00945, EC 2.1.2.1). Catalysed by glycine hydroxymethyltransferase: glyA (BEN83_04040).
* L-Serine => Pyruvate. L-Serine <=> Pyruvate + Ammonia (R00220, EC 4.3.1.17). Catalysed by L-serine dehydratase: BEN83_10455, BEN83_10460.
* Dihydrolipoylprotein => Lipoylprotein. Dihydrolipoylprotein + NAD+ <=> Lipoylprotein + NADH + H+ (R03815, EC 1.8.1.4). Catalysed by dihydrolipoyl dehydrogenase: BEN83_09935.
* D-Glycerate => 2-Phospho-D-glycerate. D-Glycerate + ATP <=> 2-Phospho-D-glycerate + ADP (R08572, EC 2.7.1.165). Catalysed by glycerate 2-kinase: BEN83_09310.
* 2-Phospho-D-glycerate <=> 3-Phospho-D-glycerate (R01518, EC 5.4.2.11). Catalysed by 2,3-bisphosphoglycerate-dependent phosphoglycerate mutase: BEN83_07390, gpmA (BEN83_08095).

[Modules complete in this genome]
* Threonine biosynthesis, aspartate => homoserine => threonine (M00018)
